IMP biosynthesis via salvage pathway in Trametes coccinea BRFM310

Class: Purine metabolism. Proteins placed by automatic annotation (unreviewed entries).

Other members. Genes: PYCCODRAFT_1473917 (A0A1Y2J1Y1)
